Organism: Xanthobacter versatilis. Proteins placed by automatic annotation (unreviewed entries).

Sub-pathway: CoA from (R)-pantothenate
Step 3 of 5: phosphopantothenoylcysteine decarboxylase (EC 4.1.1.36); phosphopantothenate--cysteine ligase (CTP) (EC 6.3.2.5). Genes: coaBC (Xaut_0078, A7IBE4)
  N-[(R)-4-phosphopantothenoyl]-L-cysteine + H(+) = (R)-4'-phosphopantetheine + CO2 [RHEA:16793]
  (R)-4'-phosphopantothenate + L-cysteine + CTP = N-[(R)-4-phosphopantothenoyl]-L-cysteine + CMP + diphosphate + H(+) [RHEA:19397]
Step 4 of 5: pantetheine-phosphate adenylyltransferase (EC 2.7.7.3). Genes: coaD (Xaut_3787, A7ILW9)
  (R)-4'-phosphopantetheine + ATP + H(+) = 3'-dephospho-CoA + diphosphate [RHEA:19801]
Step 5 of 5: dephospho-CoA kinase (EC 2.7.1.24). Genes: coaE (Xaut_1830, A7IGD2)
  3'-dephospho-CoA + ATP = ADP + CoA + H(+) [RHEA:18245]

Pathway: coenzyme A biosynthesis (cofactor biosynthesis) in Xanthobacter versatilis.
